Organism: Cupriavidus basilensis. Proteins placed by automatic annotation (unreviewed entries).

Sub-pathway: ADP-L-glycero-beta-D-manno-heptose from D-glycero-beta-D-manno-heptose 7-phosphate
Step 4 of 4: ADP-glyceromanno-heptose 6-epimerase (EC 5.1.3.20). Genes: hldD (RR42_m0934, A0A0C4Y5R8)
  ADP-D-glycero-beta-D-manno-heptose = ADP-L-glycero-beta-D-manno-heptose [RHEA:17577]

Pathway: ADP-L-glycero-beta-D-manno-heptose biosynthesis (nucleotide-sugar biosynthesis) in Cupriavidus basilensis.
